Lipid metabolism > sphingolipid biosynthesis > serine C-palmitoyltransferase complex > catalytic subunit LCB1
Brassica napus, MapMan bin assignment (PLAZA 5.0)

Identifier: 5.4.1.1
Parent bin: Lipid metabolism > sphingolipid biosynthesis > serine C-palmitoyltransferase complex

Genes assigned to this bin (4):
- A01p02390
- C01p02600
- A03p64250
- C07p61710
